7,8-dihydroneopterin triphosphate biosynthesis in Leptotrichia trevisanii

Class: Cofactor biosynthesis. Proteins placed by automatic annotation (unreviewed entries).

Sub-pathway: 7,8-dihydroneopterin triphosphate from GTP
Step 1 of 1: GTP cyclohydrolase I (EC 3.5.4.16). Genes: folE (JMUB3870_1476, A0A510K299)
  GTP + H2O = 7,8-dihydroneopterin 3'-triphosphate + formate + H(+) [RHEA:17473]
